LPS lipid A biosynthesis in Clostridium muellerianum

Class: Bacterial outer membrane biogenesis. Proteins placed by automatic annotation (unreviewed entries).

Member: glucosamine-1-phosphate N-acetyltransferase (EC 2.3.1.157); UDP-N-acetylglucosamine diphosphorylase (EC 2.7.7.23). Genes: glmU (HBE96_05510, A0A7Y0EEZ5)
  alpha-D-glucosamine 1-phosphate + acetyl-CoA = N-acetyl-alpha-D-glucosamine 1-phosphate + CoA + H(+) [RHEA:13725]
  N-acetyl-alpha-D-glucosamine 1-phosphate + UTP + H(+) = UDP-N-acetyl-alpha-D-glucosamine + diphosphate [RHEA:13509]
